Carbohydrate-active enzymes of one genome, by CAZy family (locus or protein name [GenBank protein]).
Glycoside Hydrolases (GH) in 25 proteins; GlycosylTransferases (GT) in 40 proteins; Carbohydrate Esterases (CE) in 3 proteins; Carbohydrate-Binding Modules (CBM) in 2 proteins

GH1 (1): LJ361_11165 [UZD71868.1]
GH2 (1): LJ361_18900 [UZD69161.1]
GH19 (1): LJ361_03855 [UZD70572.1]
GH23 (5): LJ361_18050 [UZD68998.1]; LJ361_03435 [UZD70504.1]; LJ361_19945 [UZD69357.1]; LJ361_17645 [UZD68924.1]; LJ361_00375 [UZD69955.1]
GH24 (2): LJ361_05580 [UZD70889.1]; LJ361_05255 [UZD70830.1]
GH25 (2): LJ361_17680 [UZD68930.1]; LJ361_06740 [UZD71092.1]
GH26 (1): LJ361_11420 [UZD67806.1]
GH102 (1): LJ361_22330 [UZD69768.1]
GH103 (4): LJ361_00110 [UZD69910.1]; LJ361_21230 [UZD69577.1]; LJ361_17685 [UZD68931.1]; LJ361_12095 [UZD67931.1]
GH108 (1): LJ361_04785 [UZD70743.1]
GH140 (1): LJ361_07265 [UZD71187.1]
GH148 (1): LJ361_01695 [UZD70191.1]
GHnc (2): LJ361_09730 [UZD71623.1]; LJ361_12475 [UZD68003.1]
GT2 (10): LJ361_01670 [UZD70186.1]; LJ361_07025 [UZD71143.1]; LJ361_11405 [UZD67803.1]; LJ361_01690 [UZD70190.1]; LJ361_17730 [UZD68939.1]; LJ361_03030 [UZD70432.1]; LJ361_03025 (fragment) [UZD70431.1]; LJ361_07285 [UZD71191.1]; LJ361_07300 [UZD71194.1]; LJ361_12270 [UZD67964.1]
GT4 (12): LJ361_07320 [UZD71198.1]; LJ361_01445 (fragment) [UZD71902.1]; LJ361_07035 [UZD71145.1]; LJ361_04195 [UZD70634.1]; LJ361_07325 [UZD71961.1]; LJ361_07050 [UZD71148.1]; LJ361_07000 [UZD71138.1]; LJ361_07330 [UZD71199.1]; LJ361_07275 [UZD71189.1]; LJ361_01725 [UZD70197.1]; LJ361_01730 [UZD70198.1]; LJ361_18000 [UZD68990.1]
GT19 (1): LJ361_16195 (LpxB) [UZD68662.1]
GT20 (1): LJ361_03070 (OtsA) [UZD70439.1]
GT25 (2): LJ361_01845 [UZD70220.1]; LJ361_02805 [UZD70397.1]
GT26 (1): LJ361_12260 [UZD67962.1]
GT28 (1): LJ361_17585 (MurG) [UZD68913.1]
GT30 (1): LJ361_08325 (WaaA) [UZD71376.1]
GT51 (5): LJ361_05365 [UZD70850.1]; LJ361_20960 (MtgA) [UZD72100.1]; LJ361_06965 (PbpC) [UZD71132.1]; LJ361_03245 [UZD70469.1]; LJ361_00680 [UZD70008.1]
GT83 (1): LJ361_17065 [UZD68818.1]
GT84+GH189+GH94 (1): LJ361_00645 [UZD70001.1]
GT119 (1): LJ361_17590 (FtsW) [UZD68914.1]
GT121 (1): LJ361_02810 [UZD70398.1]
GTnc (2): LJ361_07045 [UZD71147.1]; LJ361_02320 [UZD71908.1]
CE4 (1): LJ361_02020 (PuuE) [UZD70253.1]
CE9 (1): LJ361_18985 (NagA) [UZD69178.1]
CE11 (1): LJ361_17550 (LpxC) [UZD68906.1]
CBM50 (2): LJ361_02540 [UZD70349.1]; LJ361_04935 (DipM) [UZD70770.1]

Name of this entry: Brucella sp. JSBI001.